One subsystem of 627089.4 (emmamglass/ProbioticsAndWomensHealth), a genome-scale metabolic model of Mycobacterium simulans: 4 reactions and 6 genes.
The model file names no subsystems; reactions are grouped by the subsystem or pathway that their identifiers have in BiGG, VMH, KEGG or MetaCyc, so a group may be only a fragment of its pathway.
The model names genes by KEGG entries, such as nop:Nos7524_1774. These are probably homologs, not this organism's own genes.

1. Myo-Inositol-Hexaphosphate 3-Phosphohydrolase, EC 3.1.3.62, 3.1.3.8
   Phytate + H2O <=> Inositol 1,2,4,5,6-pentakisphosphate + Phosphate  (cytosol)
   Genes: nop:Nos7524_1774 or mno:Mnod_1936

2. 1D-myo-Inositol 1-phosphate phosphohydrolase, EC 3.1.3.25
   Inositol 1-phosphate + H2O => L-Inositol + Phosphate  (cytosol)
   Genes: mid:MIP_04468 or amd:AMED_2603 or mkn:MKAN_25370

3. 1D-myo-Inositol 4-phosphate phosphohydrolase, EC 3.1.3.25
   Inositol 4-phosphate + H2O => Phosphate + L-Inositol  (cytosol)
   Genes: mid:MIP_04468 or amd:AMED_2603 or mkn:MKAN_25370

4. 2,4,6/3,5-Pentahydroxycyclohexanone hydro-lyase, EC 4.2.1.44
   2-Inosose => DKDI + H2O  (cytosol)
   Genes: ret:RHE_PF00446

Genes: nop:Nos7524_1774, mno:Mnod_1936, mid:MIP_04468, amd:AMED_2603, mkn:MKAN_25370, ret:RHE_PF00446

Subsystem: Inositol phosphate metabolism